Organism: Neorhizobium alkalisoli. Proteins placed by automatic annotation (unreviewed entries).

Sub-pathway: 3,4-dihydroxybenzoate from 3-dehydroquinate
Step 2 of 2: 3-dehydroshikimate dehydratase (EC 4.2.1.118). Genes: FHW37_10644 (A0A561QI98)
  3-dehydroshikimate = 3,4-dihydroxybenzoate + H2O [RHEA:24848]

Pathway: 3,4-dihydroxybenzoate biosynthesis (aromatic compound metabolism) in Neorhizobium alkalisoli.
